Organism: Chlamydomonas incerta. Proteins placed by automatic annotation (unreviewed entries).

Member: serine C-palmitoyltransferase (EC 2.3.1.50). Genes: HXX76_012424 (A0A835SX52)
  L-serine + hexadecanoyl-CoA + H(+) = 3-oxosphinganine + CO2 + CoA [RHEA:14761]
Other members. Genes: HXX76_010910 (A0A835SWK1), HXX76_009398 (A0A835VWG3), HXX76_006109 (A0A835W545)

Pathway: sphingolipid metabolism (lipid metabolism) in Chlamydomonas incerta.
